Wybutosine-tRNA(Phe) biosynthesis in Micromonas pusilla CCMP1545

Class: tRNA modification. Proteins placed by automatic annotation (unreviewed entries).

Member: tRNA 4-demethylwyosine synthase (AdoMet-dependent) (EC 4.1.3.44). Genes: MICPUCDRAFT_1250 (C1MIV9)
  N(1)-methylguanosine(37) in tRNA(Phe) + pyruvate + S-adenosyl-L-methionine = 4-demethylwyosine(37) in tRNA(Phe) + 5'-deoxyadenosine + L-methionine + CO2 + H2O [RHEA:36347]
Other members. Genes: MICPUCDRAFT_52433 (C1N469)
